Glycine, serine and threonine metabolism - Pseudochrobactrum algeriensis
KEGG pathway pscq00260
Organism: Pseudochrobactrum algeriensis (Prokaryotes > Bacteria > Alphaproteobacteria > Pseudochrobactrum)
Projected from a reference pathway through KEGG orthologs, so not all of it need apply to this organism.
Only part of this genome's gene assignments is listed here.
Class: Metabolism > Amino acid metabolism

Betaine biosynthesis, choline => betaine (module M00555, complete in this genome):
1) Choline => Betaine aldehyde. Choline + Acceptor <=> Betaine aldehyde + Reduced acceptor (R01025, EC 1.1.99.1). Catalysed by choline dehydrogenase: betA (KHQ08_05905).
2) Betaine aldehyde => Betaine. Betaine aldehyde + NAD+ + H2O <=> Betaine + NADH + 2 H+ (R02565, EC 1.2.1.8). Catalysed by betaine-aldehyde dehydrogenase: betB (KHQ08_05900). Alternatively: Betaine aldehyde + NADP+ + H2O <=> Betaine + NADPH + 2 H+ (R02566, EC 1.2.1.8). Catalysed by betaine-aldehyde dehydrogenase: betB.

Glycine cleavage system (module M00621, complete in this genome):
1) Glycine + Lipoylprotein <=> [Protein]-S8-aminomethyldihydrolipoyllysine + CO2 (R03425, EC 1.4.4.2). Catalysed by glycine cleavage system P protein (glycine dehydrogenase): gcvP (KHQ08_00565).
2) [Protein]-S8-aminomethyldihydrolipoyllysine + Tetrahydrofolate <=> Dihydrolipoylprotein + 5,10-Methylenetetrahydrofolate + Ammonia (R04125, EC 2.1.2.10). Catalysed by glycine cleavage system T protein (aminomethyltransferase): gcvT (KHQ08_00575).
3) Dihydrolipoylprotein => Lipoylprotein. Dihydrolipoylprotein + NAD+ <=> Lipoylprotein + NADH + H+ (R03815, EC 1.8.1.4). Catalysed by dihydrolipoyl dehydrogenase: lpdA (KHQ08_03535), lpdA (KHQ08_08360), KHQ08_17025.
4) From the substrate of step 2: Glycine + Tetrahydrofolate => Ammonia + 5,10-Methylenetetrahydrofolate. Glycine + Tetrahydrofolate + NAD+ <=> 5,10-Methylenetetrahydrofolate + Ammonia + CO2 + NADH + H+ (R01221, EC 1.4.1.27). Catalysed by glycine cleavage system P protein (glycine dehydrogenase): gcvP; dihydrolipoyl dehydrogenase: lpdA, KHQ08_17025; glycine cleavage system T protein (aminomethyltransferase): gcvT; glycine cleavage system H protein: gcvH (KHQ08_00570).

Betaine degradation, bacteria, betaine => pyruvate (module M00975, complete in this genome):
1) Betaine => N,N-Dimethylglycine. Reaction R13016.
2) N,N-Dimethylglycine => Sarcosine. Reaction R01564 or R01565 or R13028.
3) Sarcosine => Glycine. Sarcosine + H2O + Oxygen <=> Glycine + Formaldehyde + Hydrogen peroxide (R00610, EC 1.5.3.1). Catalysed by sarcosine oxidase, subunit gamma: KHQ08_13680. Alternatively: Sarcosine + Tetrahydrofolate + Oxygen <=> Glycine + 5,10-Methylenetetrahydrofolate + Hydrogen peroxide (R12967, EC 1.5.3.24). Catalysed by sarcosine oxidase, subunit gamma: KHQ08_13680.
4) Glycine <=> L-Serine. Reaction R00945.
5) L-Serine => Pyruvate. L-Serine <=> Pyruvate + Ammonia (R00220, EC 4.3.1.19). Catalysed by threonine dehydratase: ilvA (KHQ08_08955).

Serine biosynthesis, glycerate-3P => serine (module M00020, partly present):
1) 3-Phospho-D-glycerate <=> 3-Phosphonooxypyruvate. 3-Phospho-D-glycerate + NAD+ <=> 3-Phosphonooxypyruvate + NADH + H+ (R01513, EC 1.1.1.95). Catalysed by D-3-phosphoglycerate dehydrogenase / 2-oxoglutarate reductase: serA (KHQ08_14805).
2) 3-Phosphonooxypyruvate <=> O-Phospho-L-serine. Reaction R04173.
3) O-Phospho-L-serine => L-Serine. O-Phospho-L-serine + H2O <=> L-Serine + Orthophosphate (R00582, EC 3.1.3.3). Catalysed by phosphoserine phosphatase: serB (KHQ08_11680).

Further reactions:
  O-Phospho-L-homoserine => L-Threonine. O-Phospho-L-homoserine + H2O <=> L-Threonine + Orthophosphate (R01466, EC 4.2.3.1). Catalysed by threonine synthase: KHQ08_05670.
  L-Serine + L-Homocysteine => L-Cystathionine. L-Serine + L-Homocysteine <=> L-Cystathionine + H2O (R01290, EC 4.2.1.22). Catalysed by cystathionine beta-synthase: KHQ08_03045.
  Glycine <=> L-2-Amino-3-oxobutanoic acid. Acetyl-CoA + Glycine <=> CoA + L-2-Amino-3-oxobutanoic acid (R00371, EC 2.3.1.29). Catalysed by glycine C-acetyltransferase: KHQ08_04005.
  Glycine => 5-Aminolevulinate. Succinyl-CoA + Glycine <=> 5-Aminolevulinate + CoA + CO2 (R00830, EC 2.3.1.37). Catalysed by 5-aminolevulinate synthase: hemA (KHQ08_04885).
  L-Threonine => 2-Oxobutanoate. L-Threonine <=> 2-Oxobutanoate + Ammonia (R00996, EC 4.3.1.19). Catalysed by threonine dehydratase: ilvA.
  L-Threonine => L-2-Amino-3-oxobutanoic acid. L-Threonine + NAD+ <=> L-2-Amino-3-oxobutanoic acid + NADH + H+ (R01465, EC 1.1.1.103). Catalysed by threonine 3-dehydrogenase: tdh (KHQ08_04010).
  L-Serine => L-Cysteine. L-Serine + Hydrogen sulfide <=> L-Cysteine + H2O (R00891, EC 4.2.1.22). Catalysed by cystathionine beta-synthase: KHQ08_03045.
  L-Serine => Phosphatidylserine. CDP-diacylglycerol + L-Serine <=> CMP + Phosphatidylserine (R01800, EC 2.7.8.8). Catalysed by CDP-diacylglycerol---serine O-phosphatidyltransferase: pssA (KHQ08_06525).
  L-Serine => L-Tryptophan. L-Serine + Indoleglycerol phosphate <=> L-Tryptophan + D-Glyceraldehyde 3-phosphate + H2O (R02722, EC 4.2.1.20). Catalysed by tryptophan synthase alpha chain: trpA (KHQ08_17340); tryptophan synthase beta chain: trpB (KHQ08_17345).
  D-Glycerate => 2-Phospho-D-glycerate. D-Glycerate + ATP <=> 2-Phospho-D-glycerate + ADP (R08572, EC 2.7.1.165). Catalysed by glycerate 2-kinase: KHQ08_09335.
  2-Phospho-D-glycerate <=> 3-Phospho-D-glycerate (R01518, EC 5.4.2.11). Catalysed by 2,3-bisphosphoglycerate-dependent phosphoglycerate mutase: KHQ08_13945.

Modules complete in this genome:
  Betaine biosynthesis, choline => betaine (M00555)
  Glycine cleavage system (M00621)
  Betaine degradation, bacteria, betaine => pyruvate (M00975)
